# DNA damage response > BRCA1–BARD1 DNA-damage response heterodimer > BRCA1|BARD1 component

Organism: Galdieria sulphuraria
Source: MapMan bin assignment (Mercator4 X4, Ensembl Plants 39)

Genes assigned to this bin (1):
- Gasu_05130 (ubiquitin-protein ligase)

Identifier: 14.2.1
Parent bin: DNA damage response > BRCA1–BARD1 DNA-damage response heterodimer
